# Chromatin organisation > histone modifications > histone lysine methylation/demethylation > PRC2 histone methylation complex > VRN/FIS/EMF core complexes > FIE component

Organism: Galdieria sulphuraria
Source: MapMan bin assignment (Mercator4 X4, Ensembl Plants 39)

Genes assigned to this bin (1):
- Gasu_53930 (polycomb protein EED)

Identifier: 12.3.3.1.1.2
Parent bin: Chromatin organisation > histone modifications > histone lysine methylation/demethylation > PRC2 histone methylation complex > VRN/FIS/EMF core complexes
